Phosphotransferase system (PTS) - Atopobium sp. oral taxon 416
KEGG pathway atb02060
Organism: Atopobium sp. oral taxon 416 (Prokaryotes > Bacteria > Actinomycetota > Atopobium)
The steps and any description are KEGG's general ones. This genome's genes are matched to them by orthology.
Class: Environmental Information Processing > Membrane transport

The phosphoenolpyruvate (PEP)-dependent phosphotransferase system (PTS) is a major mechanism used by bacteria for uptake of carbohydrates, particularly hexoses, hexitols, and disaccharides, where the source of energy is from PEP. The PTS consists of two general components, enzyme I (EI) and histidine phosphocarrier protein (HPr), and of membrane-bound sugar specific permeases (enzymes II). Each enzyme II (EII) complex consists of one or two hydrophobic integral membrane domains (domains C and D) and two hydrophilic domains (domains A and B). EII complexes may exist as distinct proteins or as a single multidomain protein. The PTS catalyzes the uptake of carbohydrates and their conversion into their respective phosphoesters during transport. There are four successive phosphoryl transfers in the PTS. Initial autophosphorylation of EI, using PEP as a substrate, is followed by transfer of the phosphoryl group from EI to HPr. EIIA catalyzes the self-phosphoryl transfer from HPr after which the phosphoryl group is transferred to histidine or cysteine residues of EIIB. The sugar is transported through the membrane-bound EIIC and is phosphorylated by the appropriate sugar-specific EIIB.

## Interactions and regulation (reference wiring, genes placed by orthology)
ptsP activates J4859_00790 [ptsH]/J4859_08055 [ptsH] by phosphorylation.
J4859_00790 [ptsH]/J4859_08055 [ptsH] activates J4859_02815 [crr]/J4859_10310 [crr], the complex of J4859_04015 [malX] + J4859_02815 [crr]/J4859_10310 [crr], J4859_02435 [scrA]/J4859_06880 [scrA], J4859_00675 [bglF] group (J4859_00675 [bglF], J4859_05965 [bglF], J4859_05970 [bglF], J4859_10735 [bglF], J4859_10800 [bglF], J4859_10930 [bglF], J4859_12815 [bglF]), the complex of treP + J4859_02815 [crr]/J4859_10310 [crr], the complex of J4859_00775 [celB]/J4859_02680 [celB]/J4859_08145 [celB] + J4859_00770 [celA]/J4859_02685 [celA]/J4859_08140 [celA] + J4859_00780 [celC] group (J4859_00780 [celC], J4859_02690 [celC], J4859_08150 [celC], J4859_15450 [celC]), J4859_13465 [mtlA], the complex of J4859_02290 [manZ]/J4859_03920 [manZ]/J4859_06535 [manZ] + J4859_01880 [manY]/J4859_03925 [manY]/J4859_06530 [manY] + J4859_01870 [manXa] group (J4859_01870 [manXa], J4859_02275 [manXa], J4859_03930 [manX], J4859_06525 [manX], J4859_11095 [manX]), J4859_10705 [agaF], the complex of J4859_01875 [agaB] + J4859_10705 [agaF], the complex of J4859_14830 [srlE] + J4859_14825 [srlB] + J4859_14835 [srlA], the complex of gatB group (gatB, J4859_04995 [gatB], J4859_05585 [gatB], J4859_14955 [gatB], J4859_15575 [gatB], J4859_15830 [gatB]) + J4859_02475 [gatC] group (J4859_02475 [gatC], J4859_05010 [gatC], J4859_05580 [gatC], J4859_14960 [gatC], J4859_15570 [gatC], J4859_15825 [gatC]) + J4859_02485 [gatA] group (J4859_02485 [gatA], J4859_05575 [gatA], J4859_10550 [gatA], J4859_14950 [gatA], J4859_15585 [gatA], J4859_15835 [gatA]), the complex of J4859_02050 [ulaA]/J4859_09720 [ulaA] + J4859_02040 [ulaC]/J4859_09725 [ulaC] + J4859_02045 [ulaB]/J4859_09715 [ulaB], J4859_01885 [dgaD] and the complex of J4859_11085 [gfrD] + J4859_02285 [gfrC]/J4859_11090 [gfrC] + J4859_02280 [gfrB] by phosphorylation.
J4859_02815 [crr]/J4859_10310 [crr] is linked to D-Glucose 6-phosphate (relation type not given).
The complex of J4859_02290 [manZ]/J4859_03920 [manZ]/J4859_06535 [manZ] + J4859_01880 [manY]/J4859_03925 [manY]/J4859_06530 [manY] + J4859_01870 [manXa] group is linked to D-Mannose 6-phosphate (relation type not given).
The complex of J4859_04015 [malX] + J4859_02815 [crr]/J4859_10310 [crr] is linked to Maltose 6'-phosphate/D-Glucose 6-phosphate (relation type not given).
The complex of J4859_11085 [gfrD] + J4859_02285 [gfrC]/J4859_11090 [gfrC] + J4859_02280 [gfrB] is linked to Fructoselysine 6-phosphate/Glucoselysine-6-phosphate (relation type not given).
J4859_00675 [bglF] group is linked to Arbutin 6-phosphate/Salicin 6-phosphate (relation type not given).
J4859_02435 [scrA]/J4859_06880 [scrA] is linked to Sucrose 6-phosphate (relation type not given).
J4859_02815 [crr]/J4859_10310 [crr] is linked to Arbutin 6-phosphate/Salicin 6-phosphate/6-Phospho-beta-D-glucosyl-(1,4)-D-glucose (relation type not given).
The complex of J4859_01875 [agaB] + J4859_10705 [agaF] is linked to D-Galactosamine 6-phosphate (relation type not given).
J4859_10705 [agaF] is linked to N-Acetyl-D-galactosamine 6-phosphate (relation type not given).
J4859_02815 [crr]/J4859_10310 [crr] is linked to N-Acetylmuramic acid 6-phosphate (relation type not given).
The complex of treP + J4859_02815 [crr]/J4859_10310 [crr] is linked to alpha,alpha'-Trehalose 6-phosphate (relation type not given).
J4859_01885 [dgaD] is linked to D-Glucosaminate-6-phosphate (relation type not given).
The complex of gatB group + J4859_02475 [gatC] group + J4859_02485 [gatA] group is linked to Galactitol 1-phosphate (relation type not given).
The complex of J4859_14830 [srlE] + J4859_14825 [srlB] + J4859_14835 [srlA] is linked to Sorbitol 6-phosphate (relation type not given).
J4859_13465 [mtlA] is linked to D-Mannitol 1-phosphate (relation type not given).
The complex of J4859_02050 [ulaA]/J4859_09720 [ulaA] + J4859_02040 [ulaC]/J4859_09725 [ulaC] + J4859_02045 [ulaB]/J4859_09715 [ulaB] is linked to L-Ascorbate 6-phosphate (relation type not given).
The complex of J4859_00775 [celB]/J4859_02680 [celB]/J4859_08145 [celB] + J4859_00770 [celA]/J4859_02685 [celA]/J4859_08140 [celA] + J4859_00780 [celC] group is linked to N,N'-Diacetylchitobiose 6'-phosphate/6-Phospho-beta-D-glucosyl-(1,4)-D-glucose (relation type not given).
J4859_00790 [ptsH]/J4859_08055 [ptsH] activates J4859_01410 [fruA] group (J4859_01410 [fruA], J4859_02845 [fruA], J4859_01405 [fruAb], J4859_01400 [fruB], J4859_07520 [fruB], J4859_15130 [fruB]) by phosphorylation.
D-Glucose is linked to J4859_02815 [crr]/J4859_10310 [crr] (relation type not given).
D-Mannose is linked to the complex of J4859_02290 [manZ]/J4859_03920 [manZ]/J4859_06535 [manZ] + J4859_01880 [manY]/J4859_03925 [manY]/J4859_06530 [manY] + J4859_01870 [manXa] group (relation type not given).
pfkB/J4859_07525 [fruK] is linked to beta-D-Fructose 1,6-bisphosphate (relation type not given).
Maltose/D-Glucose is linked to the complex of J4859_04015 [malX] + J4859_02815 [crr]/J4859_10310 [crr] (relation type not given).
Fructoselysine/Glucoselysine is linked to the complex of J4859_11085 [gfrD] + J4859_02285 [gfrC]/J4859_11090 [gfrC] + J4859_02280 [gfrB] (relation type not given).
Sucrose is linked to J4859_02435 [scrA]/J4859_06880 [scrA] (relation type not given).
Arbutin/Salicin is linked to J4859_00675 [bglF] group (relation type not given).
Arbutin/Salicin/Cellobiose is linked to J4859_02815 [crr]/J4859_10310 [crr] (relation type not given).
N-Acetyl-D-galactosamine is linked to J4859_10705 [agaF] (relation type not given).
D-Galactosamine is linked to the complex of J4859_01875 [agaB] + J4859_10705 [agaF] (relation type not given).
alpha,alpha-Trehalose is linked to the complex of treP + J4859_02815 [crr]/J4859_10310 [crr] (relation type not given).
N-Acetylmuramate is linked to J4859_02815 [crr]/J4859_10310 [crr] (relation type not given).
D-Sorbitol is linked to the complex of J4859_14830 [srlE] + J4859_14825 [srlB] + J4859_14835 [srlA] (relation type not given).
Galactitol is linked to the complex of gatB group + J4859_02475 [gatC] group + J4859_02485 [gatA] group (relation type not given).
2-Amino-2-deoxy-D-gluconate is linked to J4859_01885 [dgaD] (relation type not given).
Mannitol is linked to J4859_13465 [mtlA] (relation type not given).
Ascorbate is linked to the complex of J4859_02050 [ulaA]/J4859_09720 [ulaA] + J4859_02040 [ulaC]/J4859_09725 [ulaC] + J4859_02045 [ulaB]/J4859_09715 [ulaB] (relation type not given).
Cellobiose/Chitobiose is linked to the complex of J4859_00775 [celB]/J4859_02680 [celB]/J4859_08145 [celB] + J4859_00770 [celA]/J4859_02685 [celA]/J4859_08140 [celA] + J4859_00780 [celC] group (relation type not given).

## Genes
ptsP (J4859_07530): phosphoenolpyruvate--protein phosphotransferase [K08483; EC 2.7.3.9]
J4859_00790: HPr family phosphocarrier protein [K02784]
J4859_08055: HPr family phosphocarrier protein [K02784]
J4859_02815: PTS glucose transporter subunit IIA [K02777; EC 2.7.1.-]
J4859_10310: hypothetical protein [K02777; EC 2.7.1.-]
J4859_04015: PTS transporter subunit EIIC [K02791; EC 2.7.1.199, 2.7.1.208]
J4859_02435: PTS transporter subunit EIIC [K02810; EC 2.7.1.211]
J4859_06880: PTS transporter subunit EIIC [K02810; EC 2.7.1.211]
J4859_00675: PTS beta-glucoside transporter subunit IIBCA [K02757; EC 2.7.1.-]
J4859_05965: PTS transporter subunit EIIB [K02757; EC 2.7.1.-]
J4859_05970: PTS transporter subunit EIIC [K02757; EC 2.7.1.-]
J4859_10735: PTS transporter subunit EIIC [K02757; EC 2.7.1.-]
J4859_10800: PTS transporter subunit EIIC [K02757; EC 2.7.1.-]
J4859_10930: PTS transporter subunit EIIC [K02757; EC 2.7.1.-]
J4859_12815: PTS transporter subunit EIIC [K02757; EC 2.7.1.-]
J4859_10655: PTS transporter subunit EIIC [K02750; EC 2.7.1.208, 2.7.1.-]
treP (J4859_06810): PTS system trehalose-specific EIIBC component [K02819; EC 2.7.1.201]
J4859_13465: PTS mannitol transporter subunit IICBA [K02800; EC 2.7.1.197]
J4859_00780: PTS lactose/cellobiose transporter subunit IIA [K02759; EC 2.7.1.196, 2.7.1.205]
J4859_02690: PTS lactose/cellobiose transporter subunit IIA [K02759; EC 2.7.1.196, 2.7.1.205]
J4859_08150: PTS lactose/cellobiose transporter subunit IIA [K02759; EC 2.7.1.196, 2.7.1.205]
J4859_15450: PTS lactose/cellobiose transporter subunit IIA [K02759; EC 2.7.1.196, 2.7.1.205]
J4859_00770: PTS sugar transporter subunit IIB [K02760; EC 2.7.1.196, 2.7.1.205]
J4859_02685: PTS sugar transporter subunit IIB [K02760; EC 2.7.1.196, 2.7.1.205]
J4859_08140: PTS sugar transporter subunit IIB [K02760; EC 2.7.1.196, 2.7.1.205]
J4859_00775: PTS sugar transporter subunit IIC [K02761]
J4859_02680: PTS sugar transporter subunit IIC [K02761]
J4859_08145: PTS sugar transporter subunit IIC [K02761]
J4859_01870: PTS sugar transporter subunit IIA [K02793; EC 2.7.1.191]
J4859_02275: hypothetical protein [K02793; EC 2.7.1.191]
J4859_03930: PTS sugar transporter subunit IIB [K02794; EC 2.7.1.191]
J4859_06525: PTS sugar transporter subunit IIB [K02794; EC 2.7.1.191]
J4859_11095: PTS sugar transporter subunit IIB [K02794; EC 2.7.1.191]
J4859_01880: PTS sugar transporter subunit IIC [K02795]
J4859_03925: PTS sugar transporter subunit IIC [K02795]
J4859_06530: PTS mannose/fructose/sorbose transporter subunit IIC [K02795]
J4859_02290: PTS system mannose/fructose/sorbose family transporter subunit IID [K02796]
J4859_03920: PTS system mannose/fructose/sorbose family transporter subunit IID [K02796]
J4859_06535: PTS mannose/fructose/sorbose transporter family subunit IID [K02796]
J4859_02280: PTS sugar transporter subunit IIB [K19507; EC 2.7.1.-]
J4859_02285: PTS sugar transporter subunit IIC [K19508]
J4859_11090: PTS sugar transporter subunit IIC [K19508]
J4859_11085: PTS system mannose/fructose/sorbose family transporter subunit IID [K19509]
J4859_10705: PTS fructose transporter subunit IIA [K02744; EC 2.7.1.-]
J4859_01875: PTS sugar transporter subunit IIB [K10984; EC 2.7.1.-]
J4859_01885: PTS system mannose/fructose/sorbose family transporter subunit IID [K17467]
J4859_14825: PTS glucitol/sorbitol transporter subunit IIA [K02781; EC 2.7.1.198]
J4859_14830: PTS sorbitol transporter subunit IIB [K02782; EC 2.7.1.198]
J4859_14835: PTS glucitol/sorbitol transporter subunit IIC [K02783]
J4859_02485: PTS sugar transporter subunit IIA [K02773; EC 2.7.1.200]
J4859_05575: PTS sugar transporter subunit IIA [K02773; EC 2.7.1.200]
J4859_10550: PTS sugar transporter subunit IIA [K02773; EC 2.7.1.200]
J4859_14950: PTS sugar transporter subunit IIA [K02773; EC 2.7.1.200]
J4859_15585: PTS sugar transporter subunit IIA [K02773; EC 2.7.1.200]
J4859_15835: PTS sugar transporter subunit IIA [K02773; EC 2.7.1.200]
gatB (J4859_02480): PTS galactitol transporter subunit IIB [K02774; EC 2.7.1.200]
J4859_04995: PTS sugar transporter subunit IIB [K02774; EC 2.7.1.200]
J4859_05585: PTS sugar transporter subunit IIB [K02774; EC 2.7.1.200]
J4859_14955: PTS sugar transporter subunit IIB [K02774; EC 2.7.1.200]
J4859_15575: PTS sugar transporter subunit IIB [K02774; EC 2.7.1.200]
J4859_15830: PTS sugar transporter subunit IIB [K02774; EC 2.7.1.200]
J4859_02475: PTS galactitol transporter subunit IIC [K02775]
J4859_05010: PTS galactitol transporter subunit IIC [K02775]
J4859_05580: PTS galactitol transporter subunit IIC [K02775]
J4859_14960: PTS galactitol transporter subunit IIC [K02775]
J4859_15570: PTS galactitol transporter subunit IIC [K02775]
J4859_15825: PTS galactitol transporter subunit IIC [K02775]
J4859_02040: PTS sugar transporter subunit IIA [K02821; EC 2.7.1.194]
J4859_09725: PTS sugar transporter subunit IIA [K02821; EC 2.7.1.194]
J4859_02045: PTS sugar transporter subunit IIB [K02822; EC 2.7.1.194]
J4859_09715: PTS sugar transporter subunit IIB [K02822; EC 2.7.1.194]
J4859_02050: PTS transporter subunit IIC [K03475]
J4859_09720: PTS ascorbate transporter subunit IIC [K03475]
J4859_01410: PTS fructose transporter subunit IIC [K02770; EC 2.7.1.202]
J4859_02845: PTS sugar transporter subunit IIA [K02770; EC 2.7.1.202]
J4859_01405: PTS fructose transporter subunit IIB [K02769; EC 2.7.1.202]
J4859_01400: PTS sugar transporter subunit IIA [K02768; EC 2.7.1.202]
J4859_07520: PTS sugar transporter subunit IIA [K02768; EC 2.7.1.202]
J4859_15130: PTS sugar transporter subunit IIA [K02768; EC 2.7.1.202]
pfkB (J4859_02840): 1-phosphofructokinase [K00882; EC 2.7.1.56]
J4859_07525: 1-phosphofructokinase [K00882; EC 2.7.1.56]
pfkB (J4859_15375): 1-phosphofructokinase [K00882; EC 2.7.1.56]
